Pathway: Lysine degradation - Mycobacterium marseillense
KEGG pathway mmal00310
Organism: Mycobacterium marseillense (Prokaryotes > Bacteria > Actinomycetota > Mycobacterium)
The steps and any description are KEGG's general ones. This genome's genes are matched to them by orthology.
Class: Metabolism > Amino acid metabolism

[Reactions]
5-Aminopentanoate <=> 5-Oxopentanoate. 5-Aminopentanoate + 2-Oxoglutarate <=> 5-Oxopentanoate + L-Glutamate (R02274, EC 2.6.1.48). Catalysed by 4-aminobutyrate aminotransferase / (S)-3-amino-2-methylpropionate transaminase / 5-aminovalerate transaminase: gabT (CKJ54_15405).
5-Oxopentanoate <=> Glutarate. 5-Oxopentanoate + NAD+ + H2O <=> Glutarate + NADH + H+ (R02401, EC 1.2.1.20). Catalysed by succinate-semialdehyde dehydrogenase / glutarate-semialdehyde dehydrogenase: CKJ54_13190, CKJ54_23105.
Glutaryl-CoA => Crotonoyl-CoA. Glutaryl-CoA + Electron-transferring flavoprotein <=> Crotonoyl-CoA + Reduced electron-transferring flavoprotein + CO2 (R02488, EC 1.3.8.6). Catalysed by glutaryl-CoA dehydrogenase: CKJ54_22245.
Crotonoyl-CoA => (S)-3-Hydroxybutanoyl-CoA. (S)-3-Hydroxybutanoyl-CoA <=> Crotonoyl-CoA + H2O (R03026, EC 4.2.1.17). Catalysed by enoyl-CoA hydratase: CKJ54_05355, CKJ54_07475, CKJ54_14460, CKJ54_17715; 3-hydroxyacyl-CoA dehydrogenase / enoyl-CoA hydratase / 3-hydroxybutyryl-CoA epimerase: CKJ54_04220.
(S)-3-Hydroxybutanoyl-CoA <=> Acetoacetyl-CoA. (S)-3-Hydroxybutanoyl-CoA + NAD+ <=> Acetoacetyl-CoA + NADH + H+ (R01975, EC 1.1.1.35). Catalysed by 3-hydroxyacyl-CoA dehydrogenase / enoyl-CoA hydratase / 3-hydroxybutyryl-CoA epimerase: CKJ54_04220.
Acetoacetyl-CoA => Acetyl-CoA. 2 Acetyl-CoA <=> CoA + Acetoacetyl-CoA (R00238, EC 2.3.1.9). Catalysed by acetyl-CoA C-acetyltransferase: CKJ54_12135, CKJ54_04500, CKJ54_02500, CKJ54_02550, CKJ54_06920, CKJ54_04695, CKJ54_17915, CKJ54_10340, CKJ54_02655, CKJ54_04215, CKJ54_05370, CKJ54_06790, CKJ54_22990, CKJ54_12890, CKJ54_07040.
L-2-Aminoadipate 6-semialdehyde <=> L-2-Aminoadipate (R13037). Catalysed by L-aminoadipate-semialdehyde dehydrogenase: CKJ54_19715.
Enzyme N6-(dihydrolipoyl)lysine => Enzyme N6-(lipoyl)lysine. Enzyme N6-(dihydrolipoyl)lysine + NAD+ <=> Enzyme N6-(lipoyl)lysine + NADH + H+ (R07618, EC 1.8.1.4). Catalysed by dihydrolipoyl dehydrogenase: lpdA (CKJ54_21785).
4-Trimethylammoniobutanal => 4-Trimethylammoniobutanoate. 4-Trimethylammoniobutanal + NAD+ + H2O <=> 4-Trimethylammoniobutanoate + NADH + H+ (R03283, EC 1.2.1.3). Catalysed by aldehyde dehydrogenase (NAD+): CKJ54_23180, CKJ54_23705, CKJ54_08065, CKJ54_24015, CKJ54_02960, CKJ54_07260, CKJ54_08205, CKJ54_04045, CKJ54_09500, CKJ54_05745, CKJ54_06070, CKJ54_09020.
